Organism: Mus musculus (translated from human by orthology)

Regulation collected from pathway and interaction resources:
Foxp3 (Forkhead box protein P3) regulates transcription of [this gene product] [HTRIdb; PMID 20554955]
Transcription factors without a cited paper, each regulates transcription of [this gene product]: E2f4 [PAZAR, RegNetwork, TRED, DoRothEA confidence A]

Target: Slc44a4
Identifier: Q91VA1
Protein name: Choline transporter-like protein 4